# Lipoic acid metabolism - Clostridium autoethanogenum
KEGG pathway cah00785
Organism: Clostridium autoethanogenum (Prokaryotes > Bacteria > Clostridia > Clostridium)
Derived from the reference map by orthology, which does not show that the pathway is active here.
Class: Metabolism > Metabolism of cofactors and vitamins

Glycine cleavage system (module M00621, complete in this genome)
1. Glycine + Lipoylprotein <=> [Protein]-S8-aminomethyldihydrolipoyllysine + CO2 (R03425, EC 1.4.4.2). Catalysed by glycine cleavage system P protein (glycine dehydrogenase) subunit 1: gcvPA (CAETHG_0474); glycine cleavage system P protein (glycine dehydrogenase) subunit 2: gcvPB (CAETHG_0473).
2. [Protein]-S8-aminomethyldihydrolipoyllysine + Tetrahydrofolate <=> Dihydrolipoylprotein + 5,10-Methylenetetrahydrofolate + Ammonia (R04125, EC 2.1.2.10). Catalysed by glycine cleavage system T protein (aminomethyltransferase): gcvT (CAETHG_0476).
3. Dihydrolipoylprotein <=> Lipoylprotein. Dihydrolipoylprotein + NAD+ <=> Lipoylprotein + NADH + H+ (R03815, EC 1.8.1.4). Catalysed by dihydrolipoyl dehydrogenase: lpdA (CAETHG_1613).
4. From the substrate of step 2: Glycine + Tetrahydrofolate => Ammonia + 5,10-Methylenetetrahydrofolate. Glycine + Tetrahydrofolate + NAD+ <=> 5,10-Methylenetetrahydrofolate + Ammonia + CO2 + NADH + H+ (R01221, EC 1.4.1.27). Catalysed by glycine cleavage system P protein (glycine dehydrogenase) subunit 1: gcvPA; glycine cleavage system P protein (glycine dehydrogenase) subunit 2: gcvPB; dihydrolipoyl dehydrogenase: lpdA; glycine cleavage system T protein (aminomethyltransferase): gcvT; glycine cleavage system H protein: gcvH (CAETHG_1607), CAETHG_3670, gcvH (CAETHG_0475).

Lipoic acid biosynthesis, plants and bacteria, octanoyl-ACP => dihydrolipoyl-E2/H (module M00881, partly present)
1. Octanoyl-[acp] => [Lipoyl-carrier protein E2]-N6-octanoyl-L-lysine. Reaction R12427. No gene is listed for this step.
2. [Lipoyl-carrier protein E2]-N6-octanoyl-L-lysine => Enzyme N6-(dihydrolipoyl)lysine. [Lipoyl-carrier protein E2]-N6-octanoyl-L-lysine + [Fe-S] cluster scaffold protein carrying a [4Fe-4S]2+ cluster + 2 S-Adenosyl-L-methionine + 2 Reduced [2Fe-2S] ferredoxin + 8 H+ <=> Enzyme N6-(dihydrolipoyl)lysine + [Fe-S] cluster scaffold protein + 2 Hydrogen sulfide + 4 Fe2+ + 2 L-Methionine + 2 5'-Deoxyadenosine + 2 Oxidized [2Fe-2S] ferredoxin (R12423, EC 2.8.1.8). Catalysed by lipoyl synthase: lipA (CAETHG_1220).
3. From the substrate of step 1: Octanoyl-[acp] => [Glycine cleavage system H]-N6-octanoyl-L-lysine. Reaction R12428. No gene is listed for this step.
4. [Glycine cleavage system H]-N6-octanoyl-L-lysine => Dihydrolipoylprotein. [Glycine cleavage system H]-N6-octanoyl-L-lysine + [Fe-S] cluster scaffold protein carrying a [4Fe-4S]2+ cluster + 2 S-Adenosyl-L-methionine + 2 Reduced [2Fe-2S] ferredoxin + 8 H+ <=> Dihydrolipoylprotein + [Fe-S] cluster scaffold protein + 2 Hydrogen sulfide + 4 Fe2+ + 2 L-Methionine + 2 5'-Deoxyadenosine + 2 Oxidized [2Fe-2S] ferredoxin (R12424, EC 2.8.1.8). Catalysed by lipoyl synthase: lipA.

Further reactions
- Enzyme N6-(dihydrolipoyl)lysine <=> Enzyme N6-(lipoyl)lysine. Enzyme N6-(dihydrolipoyl)lysine + NAD+ <=> Enzyme N6-(lipoyl)lysine + NADH + H+ (R07618, EC 1.8.1.4). Catalysed by dihydrolipoyl dehydrogenase: lpdA.
- (R)-Lipoate => Lipoyl-AMP. ATP + (R)-Lipoate <=> Diphosphate + Lipoyl-AMP (R07770, EC 6.3.1.20). Catalysed by lipoate---protein ligase: CAETHG_1221, CAETHG_3015.
- Octanoic acid => [Lipoyl-carrier protein E2]-N6-octanoyl-L-lysine. ATP + Octanoic acid + Lipoyl-carrier protein E2 <=> [Lipoyl-carrier protein E2]-N6-octanoyl-L-lysine + AMP + Diphosphate (R12429, EC 6.3.1.20). Catalysed by lipoate---protein ligase: CAETHG_1221, CAETHG_3015.
- (R)-Lipoate => Lipoylprotein. ATP + (R)-Lipoate + Glycine cleavage system H <=> Lipoylprotein + AMP + Diphosphate (R12433, EC 6.3.1.20). Catalysed by lipoate---protein ligase: CAETHG_1221, CAETHG_3015.
- Dihydrolipoate => Dihydrolipoyl-AMP. ATP + Dihydrolipoate <=> Dihydrolipoyl-AMP + Diphosphate (R12434). Catalysed by lipoate---protein ligase: CAETHG_1221, CAETHG_3015.
- (R)-Lipoate => Enzyme N6-(lipoyl)lysine. ATP + (R)-Lipoate + Lipoyl-carrier protein E2 <=> Enzyme N6-(lipoyl)lysine + AMP + Diphosphate (R12449, EC 6.3.1.20). Catalysed by lipoate---protein ligase: CAETHG_1221, CAETHG_3015.

Modules complete in this genome
- Glycine cleavage system (M00621)
- Pyruvate oxidation, pyruvate => acetyl-CoA (M00307)
